XMP biosynthesis via de novo pathway in Kineococcus xinjiangensis

Class: Purine metabolism. Proteins placed by automatic annotation (unreviewed entries).

Sub-pathway: XMP from IMP
Step 1 of 1: IMP dehydrogenase (EC 1.1.1.205). Genes: guaB (CLV92_103129, A0A2S6ITX7)
  IMP + NAD(+) + H2O = XMP + NADH + H(+) [RHEA:11708]
